# Mrpl49
Organism: Mus musculus (translated from human by orthology)
Evidence: text mining, prediction, high-throughput screens or automatic expansion of pathway diagrams; not curated as such by hand
Identifier: Q9CQ40
Protein name: Large ribosomal subunit protein mL49

Text-mined or predicted regulation:
Transcription factors without a cited paper, each regulates transcription of Mrpl49: Esr1, Ets1, Foxa1, Gata3, Hnf4a, Spi1, Stat1, Tfap2c [PAZAR, DoRothEA confidence D]; Foxp1 [JASPAR, PAZAR, DoRothEA confidence C]